Organism: Desulfuribacillus alkaliarsenatis. Proteins placed by automatic annotation (unreviewed entries).

Member. Genes: BHF68_11860 (A0A1E5FYY4)
  C-terminal L-cysteinyl-[HypE protein] + carbamoyl phosphate + ATP + H2O = C-terminal S-carboxamide-L-cysteinyl-[HypE protein] + AMP + phosphate + diphosphate + H(+) [RHEA:55636]

Pathway: [NiFe] hydrogenase maturation (protein modification) in Desulfuribacillus alkaliarsenatis.
